Urea degradation in Bordetella genomosp. 9

Class: Nitrogen metabolism. Proteins placed by automatic annotation (unreviewed entries).

Sub-pathway: CO(2) and NH(3) from urea (urease route)
Step 1 of 1: urease (EC 3.5.1.5). Genes: ureA (CAL13_07370, A0A1W6YY66), ureC (CAL13_07355, A0A1W6YY67), ureB (CAL13_07360, A0A1W6YY87), ureC (CAL26_18135, A0A261R3A5), ureA (CAL26_18120, A0A261R3I6), ureB (CAL26_18130, A0A261R5C6)
  urea + 2 H2O + H(+) = hydrogencarbonate + 2 NH4(+) [RHEA:20557]
